MapMan bin: Vesicle trafficking > post-Golgi trafficking > clathrin coated vesicle (CCV) machinery > AP-3 cargo adaptor complex > medium subunit mu (AP3M)
Species: Fragaria vesca
Database: MapMan bin assignment (PLAZA 5.0)
Identifier: 22.3.1.4.3
Parent bin: Vesicle trafficking > post-Golgi trafficking > clathrin coated vesicle (CCV) machinery > AP-3 cargo adaptor complex

Genes assigned to this bin (1):
- FvH4_6g07890
